Golm1
Organism: Mus musculus (translated from human by orthology)
Identifier: Q91XA2
Protein name: Golgi membrane protein 1

Regulation collected from pathway and interaction resources:
Clk1 (Dual specificity protein kinase CLK1) acts on Golm1 [HPRD, PhosphoPoint, SPIKE; PMID 16169070]
Myc (Myc proto-oncogene protein) activates Golm1 [SPIKE; PMID 17093053]
Signalling regulators without a cited paper, each activates Golm1: Pcsk1 [Wang]
Binding partners, no direction known: A430005L14Rik [HPRD, SPIKE; PMID 16169070, 17145710]; B3gnt4 [HPRD, SPIKE; PMID 16169070]; Ciao1 [HPRD, SPIKE; PMID 16169070]; Dck [HPRD, SPIKE; PMID 16169070]; Dctn2 [HPRD, SPIKE; PMID 16169070]; Dexi [HPRD, SPIKE; PMID 16169070]; Eftud2 [HPRD, SPIKE; PMID 16169070]; Eif2b3 [HPRD, SPIKE; PMID 16169070]; Eif3j1 [HPRD, SPIKE; PMID 16169070]; Eif3j2 [HPRD, SPIKE; PMID 16169070]; Elac2 [HPRD, SPIKE; PMID 16169070]; Flot1 [HPRD, SPIKE; PMID 16169070]; Fth1 [HPRD, SPIKE; PMID 16169070]; Gemin7 [HPRD, SPIKE; PMID 16169070]; Grik5 [HPRD, SPIKE; PMID 16169070]; Lsm12 [HPRD, SPIKE; PMID 16169070, 17145710]; Med22 [HPRD, SPIKE; PMID 16169070]; Nipsnap3b [HPRD, SPIKE; PMID 16169070]; Nrsn2 [HPRD, SPIKE; PMID 16169070, 17145710]; Rack1 [HPRD, SPIKE; PMID 16169070]; Rpa2 [HPRD, SPIKE; PMID 16169070]; Rpl13a [HPRD, SPIKE; PMID 16169070]; Slc35b2 [HuRI, IntAct; PMID 32296183]; Slc40a1 [HPRD, SPIKE; PMID 16169070]; Syt1 [HPRD, SPIKE; PMID 16169070]; Zfand3 [HPRD, SPIKE; PMID 16169070]